A KEGG organism pathway
Organism: Micromys minutus (European harvest mouse)
Genes are placed on KEGG's reference pathway by orthology. The organism may not use every step.
Only part of this genome's gene assignments is listed here.

[Reactions]
Cephalosporin C => (7R)-7-(5-Carboxy-5-oxopentanoyl)aminocephalosporinate. Cephalosporin C + H2O + Oxygen <=> (7R)-7-(5-Carboxy-5-oxopentanoyl)aminocephalosporinate + Ammonia + Hydrogen peroxide (R07400, EC 1.4.3.3). Catalysed by D-amino-acid oxidase: DAO (308439211).

This pathway is Penicillin and cephalosporin biosynthesis - Micromys minutus (European harvest mouse).
KEGG pathway mmiu00311
Class: Metabolism > Biosynthesis of other secondary metabolites
